Chlorella Ohadii GEM (fayazsoleymani/c_ohadii_GEM): caffeine degradation IV (bacteria, via demethylation and oxidation)
Organism: Chlorella ohadii
3 reactions and 1 gene.
The model file names no subsystems; reactions are grouped by the subsystem or pathway that their identifiers have in BiGG, VMH, KEGG or MetaCyc, so a group may be only a fragment of its pathway.

1. paraxanthine oxidase
   paraxanthine [cytoplasm] + oxygen [cytoplasm] + H2O [cytoplasm] + 5.81334e-06 prot_KAI7843886.1 [0] => 1,7-dimethylurate [cytoplasm] + hydrogen peroxide [cytoplasm]
   Genes: KAI7844612.1

2. theobromine oxidase
   theobromine [cytoplasm] + oxygen [cytoplasm] + H2O [cytoplasm] + 5.98899e-06 prot_KAI7843886.1 [0] => 3,7-dimethylurate [cytoplasm] + hydrogen peroxide [cytoplasm]
   Genes: KAI7844612.1

3. 7-methylxanthine oxidase
   7-methylxanthine [cytoplasm] + oxygen [cytoplasm] + H2O [cytoplasm] + 5.98899e-06 prot_KAI7843886.1 [0] => 7-methylurate [cytoplasm] + hydrogen peroxide [cytoplasm]
   Genes: KAI7844612.1